Organism: Acetobacter lovaniensis. Proteins placed by automatic annotation (unreviewed entries).

Sub-pathway: L-homocysteine from O-succinyl-L-homoserine
Step 1 of 1. Genes: metZ (HNR55_001166, A0A841QER6)
  O-succinyl-L-homoserine + hydrogen sulfide = L-homocysteine + succinate [RHEA:27826]

Sub-pathway: L-homoserine from L-aspartate
Step 1 of 3: aspartate kinase (EC 2.7.2.4). Genes: HNR55_000168 (A0A841QBP3)
  L-aspartate + ATP = 4-phospho-L-aspartate + ADP [RHEA:23776]
Step 2 of 3: aspartate-semialdehyde dehydrogenase (EC 1.2.1.11). Genes: asd (HNR55_002247, A0A841QGH5)
  L-aspartate 4-semialdehyde + phosphate + NADP(+) = 4-phospho-L-aspartate + NADPH + H(+) [RHEA:24284]

Sub-pathway: L-methionine from L-homocysteine (MetH route)
Step 1 of 1: methionine synthase (EC 2.1.1.13). Genes: HNR55_001709 (A0A841QEY1)
  (6S)-5-methyl-5,6,7,8-tetrahydrofolate + L-homocysteine = (6S)-5,6,7,8-tetrahydrofolate + L-methionine [RHEA:11172]

Sub-pathway: O-acetyl-L-homoserine from L-homoserine
Step 1 of 1: homoserine O-acetyltransferase (EC 2.3.1.31). Genes: metXA (HNR55_000604, A0A841QCS4)
  L-homoserine + acetyl-CoA = O-acetyl-L-homoserine + CoA [RHEA:13701]

Not placed at a step:
Other members. Genes: HNR55_000849 (A0A841QDT2)

Pathway: L-methionine biosynthesis via de novo pathway (amino-acid biosynthesis) in Acetobacter lovaniensis.
